# Cellular respiration > oxidative phosphorylation > NADH dehydrogenase complex > non-core modules > beta subcomplex

Organism: Triticum aestivum
Source: MapMan bin assignment (PLAZA 5.0)

Cellular respiration > oxidative phosphorylation > NADH dehydrogenase complex > non-core modules > beta subcomplex > component NDUFB1 (5):
LOC123051958, LOC123184941, LOC123044085, LOC123131933, LOC123135943

Cellular respiration > oxidative phosphorylation > NADH dehydrogenase complex > non-core modules > beta subcomplex > component NDUFB2 (3):
- LOC123149758 (NADH dehydrogenase [ubiquinone] 1 beta subcomplex subunit 2)
- LOC123159872 (NADH dehydrogenase [ubiquinone] 1 beta subcomplex subunit 2)
- LOC123166461 (NADH dehydrogenase [ubiquinone] 1 beta subcomplex subunit 2)

Cellular respiration > oxidative phosphorylation > NADH dehydrogenase complex > non-core modules > beta subcomplex > component NDUFB3 (4):
LOC123144513, TraesCS6A03G0528700, TraesCS6B03G0283900, TraesCS6B03G0603300

Cellular respiration > oxidative phosphorylation > NADH dehydrogenase complex > non-core modules > beta subcomplex > component NDUFB4 (3):
- LOC123062065 (uncharacterized LOC123062065)
- LOC123070790 (uncharacterized LOC123070790)
- LOC123079177 (uncharacterized LOC123079177)

Cellular respiration > oxidative phosphorylation > NADH dehydrogenase complex > non-core modules > beta subcomplex > component NDUFB7 (3):
LOC123105794, LOC123093584, LOC123098856

Cellular respiration > oxidative phosphorylation > NADH dehydrogenase complex > non-core modules > beta subcomplex > component NDUFB8 (3):
- LOC123127699 (NADH dehydrogenase [ubiquinone] 1 beta subcomplex subunit 8, mitochondrial)
- LOC123181608 (NADH dehydrogenase [ubiquinone] 1 beta subcomplex subunit 8, mitochondrial)
- TraesCS1A03G0554200

Cellular respiration > oxidative phosphorylation > NADH dehydrogenase complex > non-core modules > beta subcomplex > component NDUFB9 (3):
LOC123148265, LOC123158096, LOC123166843

Cellular respiration > oxidative phosphorylation > NADH dehydrogenase complex > non-core modules > beta subcomplex > component NDUFB10 (3):
LOC123181475, TraesCS1A03G0520500, LOC123125985

Cellular respiration > oxidative phosphorylation > NADH dehydrogenase complex > non-core modules > beta subcomplex > component NDUFB11 (3):
- LOC123104157 (uncharacterized LOC123104157)
- LOC123112395 (uncharacterized LOC123112395)
- LOC123121918 (uncharacterized LOC123121918)

Identifier: 2.4.1.4.2
Parent bin: Cellular respiration > oxidative phosphorylation > NADH dehydrogenase complex > non-core modules
Child terms with annotated genes: Cellular respiration > oxidative phosphorylation > NADH dehydrogenase complex > non-core modules > beta subcomplex > component NDUFB1 (5); Cellular respiration > oxidative phosphorylation > NADH dehydrogenase complex > non-core modules > beta subcomplex > component NDUFB2 (3); Cellular respiration > oxidative phosphorylation > NADH dehydrogenase complex > non-core modules > beta subcomplex > component NDUFB3 (4); Cellular respiration > oxidative phosphorylation > NADH dehydrogenase complex > non-core modules > beta subcomplex > component NDUFB4 (3); Cellular respiration > oxidative phosphorylation > NADH dehydrogenase complex > non-core modules > beta subcomplex > component NDUFB7 (3); Cellular respiration > oxidative phosphorylation > NADH dehydrogenase complex > non-core modules > beta subcomplex > component NDUFB8 (3); Cellular respiration > oxidative phosphorylation > NADH dehydrogenase complex > non-core modules > beta subcomplex > component NDUFB9 (3); Cellular respiration > oxidative phosphorylation > NADH dehydrogenase complex > non-core modules > beta subcomplex > component NDUFB10 (3); Cellular respiration > oxidative phosphorylation > NADH dehydrogenase complex > non-core modules > beta subcomplex > component NDUFB11 (3)
